Peptidoglycan biosynthesis in Kosmotoga arenicorallina S304

Class: Cell wall biogenesis. Proteins placed by automatic annotation (unreviewed entries).

Member: D-alanine--D-alanine ligase (EC 6.3.2.4). Genes: ddl (AT15_06830, A0A176K1Y6)
  2 D-alanine + ATP = D-alanyl-D-alanine + ADP + phosphate + H(+) [RHEA:11224]
Member: UDP-N-acetylmuramate dehydrogenase (EC 1.3.1.98). Genes: murB (AT15_00745, A0A176K0P8)
  UDP-N-acetyl-alpha-D-muramate + NADP(+) = UDP-N-acetyl-3-O-(1-carboxyvinyl)-alpha-D-glucosamine + NADPH + H(+) [RHEA:12248]
Member: glutamate racemase (EC 5.1.1.3). Genes: murI (AT15_02720, A0A176K3R7)
  L-glutamate = D-glutamate [RHEA:12813]
Member: UDP-N-acetylmuramoyl-L-alanine--D-glutamate ligase (EC 6.3.2.9). Genes: murD (AT15_07940, A0A182C7V2)
  UDP-N-acetyl-alpha-D-muramoyl-L-alanine + D-glutamate + ATP = UDP-N-acetyl-alpha-D-muramoyl-L-alanyl-D-glutamate + ADP + phosphate + H(+) [RHEA:16429]
Member: UDP-N-acetylglucosamine 1-carboxyvinyltransferase (EC 2.5.1.7). Genes: murA (AT15_02650, A0A182C8C4)
  phosphoenolpyruvate + UDP-N-acetyl-alpha-D-glucosamine = UDP-N-acetyl-3-O-(1-carboxyvinyl)-alpha-D-glucosamine + phosphate [RHEA:18681]
Member: UDP-N-acetylmuramate--L-alanine ligase (EC 6.3.2.8). Genes: AT15_07925 (A0A182C7D2)
  UDP-N-acetyl-alpha-D-muramate + L-alanine + ATP = UDP-N-acetyl-alpha-D-muramoyl-L-alanine + ADP + phosphate + H(+) [RHEA:23372]
Member: UDP-N-acetylmuramoyl-tripeptide--D-alanyl-D-alanine ligase (EC 6.3.2.10). Genes: AT15_07950 (A0A182C7B1)
  D-alanyl-D-alanine + UDP-N-acetyl-alpha-D-muramoyl-L-alanyl-gamma-D-glutamyl-meso-2,6-diaminopimelate + ATP = UDP-N-acetyl-alpha-D-muramoyl-L-alanyl-gamma-D-glutamyl-meso-2,6-diaminopimeloyl-D-alanyl-D-alanine + ADP + phosphate + H(+) [RHEA:28374]
Member: phospho-N-acetylmuramoyl-pentapeptide-transferase (EC 2.7.8.13). Genes: mraY (AT15_07945, A0A176K2Z8)
  UDP-N-acetyl-alpha-D-muramoyl-L-alanyl-gamma-D-glutamyl-meso-2,6-diaminopimeloyl-D-alanyl-D-alanine + di-trans,octa-cis-undecaprenyl phosphate = di-trans,octa-cis-undecaprenyl diphospho-N-acetyl-alpha-D-muramoyl-L-alanyl-D-glutamyl-meso-2,6-diaminopimeloyl-D-alanyl-D-alanine + UMP [RHEA:28386]
Member: undecaprenyldiphospho-muramoylpentapeptide beta-N-acetylglucosaminyltransferase (EC 2.4.1.227). Genes: murG (AT15_07930, A0A182C7A6)
  di-trans,octa-cis-undecaprenyl diphospho-N-acetyl-alpha-D-muramoyl-L-alanyl-D-glutamyl-meso-2,6-diaminopimeloyl-D-alanyl-D-alanine + UDP-N-acetyl-alpha-D-glucosamine = di-trans,octa-cis-undecaprenyl diphospho-[N-acetyl-alpha-D-glucosaminyl-(1->4)]-N-acetyl-alpha-D-muramoyl-L-alanyl-D-glutamyl-meso-2,6-diaminopimeloyl-D-alanyl-D-alanine + UDP + H(+) [RHEA:31227]
Other members. Genes: murJ (AT15_00610, A0A176K0A9), murE (AT15_07955, A0A182C7D6)
